Organism: Spirodela polyrhiza
Source: MapMan bin assignment (PLAZA 5.0)

Platform ATPase component (4):
Spipo16G0038900, Spipo1G0026200, Spipo31G0001600, Spipo3G0107600

Component (2):
Spipo23G0015300 Spipo1G0059600

Component (1):
Spipo3G0043500

MapMan bin: Protein homeostasis > ubiquitin-proteasome system > membrane-associated protein degradation > CDC48-NPL4-UFD1 chaperone complex
Identifier: 19.2.4.1
Parent bin: Protein homeostasis > ubiquitin-proteasome system > membrane-associated protein degradation
Child terms with annotated genes: Protein homeostasis > ubiquitin-proteasome system > membrane-associated protein degradation > CDC48-NPL4-UFD1 chaperone complex > platform ATPase component CDC48 (4); Protein homeostasis > ubiquitin-proteasome system > membrane-associated protein degradation > CDC48-NPL4-UFD1 chaperone complex > component UFD1 (2); Protein homeostasis > ubiquitin-proteasome system > membrane-associated protein degradation > CDC48-NPL4-UFD1 chaperone complex > component NPL4 (1)
